Organism: Uncinocarpus reesii 1704. Proteins placed by automatic annotation (unreviewed entries).

Sub-pathway: 2-oxobutanoate from L-threonine
Step 1 of 1: threonine ammonia-lyase (EC 4.3.1.19). Genes: UREG_02749 (C4JHR3)
  L-threonine = 2-oxobutanoate + NH4(+) [RHEA:22108]

Sub-pathway: L-isoleucine from 2-oxobutanoate
Step 1 of 4: acetolactate synthase (EC 2.2.1.6). Genes: UREG_07363 (C4JYW2)
  2 pyruvate + H(+) = (2S)-2-acetolactate + CO2 [RHEA:25249]
Step 2 of 4: ketol-acid reductoisomerase (NADP(+)) (EC 1.1.1.86); ketol-acid reductoisomerase [NAD(P)(+)] (EC 1.1.1.383). Genes: UREG_06109 (C4JWT6)
  (2R)-2,3-dihydroxy-3-methylbutanoate + NADP(+) = (2S)-2-acetolactate + NADPH + H(+) [RHEA:22068]
  (2R,3R)-2,3-dihydroxy-3-methylpentanoate + NADP(+) = (S)-2-ethyl-2-hydroxy-3-oxobutanoate + NADPH + H(+) [RHEA:13493]
Step 3 of 4: dihydroxy-acid dehydratase (EC 4.2.1.9). Genes: UREG_01799 (C4JJJ2), UREG_06230 (C4JX57)
  (2R,3R)-2,3-dihydroxy-3-methylpentanoate = (S)-3-methyl-2-oxopentanoate + H2O [RHEA:27694]
  (2R)-2,3-dihydroxy-3-methylbutanoate = 3-methyl-2-oxobutanoate + H2O [RHEA:24809]

Not placed at a step:
Other members. Genes: UREG_06791 (C4JW49)

Pathway: L-isoleucine biosynthesis (amino-acid biosynthesis) in Uncinocarpus reesii 1704.
